Protein export - Cebus imitator (Panamanian white-faced capuchin)
KEGG pathway cimi03060
Organism: Cebus imitator (Panamanian white-faced capuchin) (Eukaryotes > Animals > Mammals > Primates)
Projected from a reference pathway through KEGG orthologs, so not all of it need apply to this organism.
Class: Genetic Information Processing > Folding, sorting and degradation

Genes:
  GET3 (108282045): ATPase GET3 [K01551; EC 7.3.2.7, 7.3.-.-]
  108308912: LOW QUALITY PROTEIN: ATPase GET3-like [K01551; EC 7.3.2.7, 7.3.-.-]
  SRP14 (108306133): signal recognition particle subunit SRP14 [K03104]
  SRP54 (108306009): signal recognition particle 54 kDa protein [K03106; EC 3.6.5.4]
  SRP68 (108309449): signal recognition particle subunit SRP68 [K03107]
  SRP72 (108296111): signal recognition particle subunit SRP72 [K03108]
  108300355: signal recognition particle subunit SRP72 [K03108]
  SRP9 (108302732): signal recognition particle subunit SRP9 [K03109]
  OXA1L (108315347): YidC/Oxa1 family membrane protein insertase [K03217]
  SEC61G (108294539): protein transport protein Sec61 subunit gamma [K07342]
  SEC61B (108303877): protein transport protein Sec61 subunit beta [K09481]
  HSPA5 (108318239): endoplasmic reticulum chaperone BiP [K09490; EC 5.6.1.10]
  SEC63 (108314713): translocation protein SEC63 homolog [K09540]
  108295267: mitochondrial inner membrane protease subunit 1-like [K09647; EC 3.4.21.-]
  IMMP1L (108316959): mitochondrial inner membrane protease subunit 1 isoform X1 [K09647; EC 3.4.21.-]
  IMMP2L (108293956): mitochondrial inner membrane protease subunit 2 isoform X1 [K09648; EC 3.4.21.-]
  SEC61A1 (108291538): protein transport protein Sec61 subunit alpha [K10956]
  SEC61A2 (108305275): protein transport protein Sec61 subunit alpha isoform X1 [K10956]
  SRPRB (108287358): signal recognition particle receptor subunit beta [K12272]
  SEC62 (108284997): translocation protein SEC62 [K12275]
  SPCS1 (108311665): signal peptidase complex subunit 1 [K12946; EC 3.4.-.-]
  SPCS2 (108307582): signal peptidase complex subunit 2 [K12947; EC 3.4.-.-]
  108299171: signal peptidase complex subunit 3 [K12948; EC 3.4.-.-]
  SPCS3 (108313707): signal peptidase complex subunit 3 [K12948; EC 3.4.-.-]
  SEC11A (108285251): signal peptidase complex catalytic subunit SEC11A isoform X1 [K13280; EC 3.4.21.89]
  SEC11C (108304569): signal peptidase complex catalytic subunit SEC11C [K13280; EC 3.4.21.89]
  SRPRA (108303079): signal recognition particle receptor subunit alpha [K13431]
  SGTA (108288503): small glutamine-rich tetratricopeptide repeat-containing protein alpha [K16365]
  GET1 (108302588): tail-anchored protein insertion receptor [K22384]
  GET4 (108289003): Golgi to ER traffic protein 4 homolog [K23387]
  UBL4A (108298080): ubiquitin-like protein 4A [K23388]
  BAG6 (108299844): large proline-rich protein BAG6 isoform X2 [K23390]
  TMEM208 (108311739): SRP-independent targeting protein 2 [K27164]
